# Pentose and glucuronate interconversions - Aeropyrum pernix
KEGG pathway ape00040
Organism: Aeropyrum pernix (Prokaryotes > Archaea > Thermoproteota > Aeropyrum)
Genes are placed on KEGG's reference pathway by orthology. The organism may not use every step.
Class: Metabolism > Carbohydrate metabolism

[Reactions]
* D-Xylulose <=> D-Xylulose 5-phosphate. ATP + D-Xylulose <=> ADP + D-Xylulose 5-phosphate (R01639, EC 2.7.1.17). Catalysed by xylulokinase: APE_0017.1.
* D-Ribulose 1-phosphate <=> Glycerone phosphate + Glycolaldehyde (R12696, EC 4.1.2.17). Catalysed by L-fuculose-phosphate aldolase: APE_1657.1.
